Lysine metabolism in Variovorax soli NBRC 106424
Subsystem of EMBL GEMs Variovorax soli NBRC 106424, a genome-scale metabolic model of Variovorax soli NBRC 106424. It holds 11 reactions and 5 genes.
The model file names no subsystems; reactions are grouped by the subsystem or pathway that their identifiers have in BiGG, VMH, KEGG or MetaCyc, so a group may be only a fragment of its pathway.

reaction | equation | compartment | EC | gene rule | PMID
2 aminoadipate transaminase | L-Glutamate + 2 Oxoadipate ⇌ 2-Oxoglutarate + L 2 Aminoadipate | cytosol | 2.6.1.39 | - | -
D Lysine2 oxoglutarate aminotransferase | 2-Oxoglutarate + D-Lysine ⇌ D-Glutamate + 6-Amino-2-oxohexanoate | cytosol | - | - | -
PPD2CSPp spontaneous cyclization reaction | 6-Amino-2-oxohexanoate ⇌ H2O + Delta1-Piperideine-2-carboxylate | cytosol | - | - | -
L PipecolateNADP 2 oxidoreductase | H+ + NADPH + Delta1-Piperideine-2-carboxylate → NADP+ + L-Pipecolate | cytosol | 1.5.1.21 | WP_068641044.1 | -
L Pipecolateoxygen 1 6 oxidoreductase | O2 + L-Pipecolate → H+ + Hydrogen peroxide + 2,3,4,5-Tetrahydropyridine-2-carboxylate | cytosol | 1.5.3.7 | - | -
AAPSAS | H+ + H2O + 2,3,4,5-Tetrahydropyridine-2-carboxylate ⇌ L 2 Aminoadipate 6 semialdehyde | cytosol | 1.2.1.31, 1.4.1.18 | - | -
L-aminoadipate-semialdehyde dehydrogenase (NADH) | H2O + NAD+ + L 2 Aminoadipate 6 semialdehyde → 2 H+ + NADH + L 2 Aminoadipate | cytosol | 1.2.1.31 | WP_068643913.1 | -
Lysine racemase | L-Lysine ⇌ D-Lysine | cytosol | 5.1.1.9 | - | -
2 Oxoadipatelipoamde 2 oxidoreductase decarboxylating and acceptor succinylating | H+ + 2 Oxoadipate + Lipoamide → CO2 + S-Glutaryldihydrolipoamide | cytosol | 1.2.4.2 | WP_084242097.1 | -
Glutaryl CoAdihydrolipoamide S succinyltransferase | CoA + S-Glutaryldihydrolipoamide → Dihydrolipoamide + Glutaryl-CoA | cytosol | 2.3.1.61 | WP_068645077.1 | -
Glutaryl-CoA dehydrogenase (citosol) | FAD + H+ + Glutaryl-CoA → Crotonoyl-CoA + CO2 + FADH2 | cytosol | 1.3.99.7 | WP_068641575.1 | -